A KEGG organism pathway
Organism: Aromatoleum bremense (Prokaryotes > Bacteria > Betaproteobacteria > Aromatoleum)
Derived from the reference map by orthology, which does not show that the pathway is active here.

## Reaction sequence 1
1. Nitrate <=> Nitrite. Nitrite + Acceptor + H2O <=> Nitrate + Reduced acceptor (R00798, EC 1.7.99.-). Catalysed by nitrate reductase / nitrite oxidoreductase, alpha subunit: ebdA (pbN1_00050), narG (pbN1_38050); nitrate reductase / nitrite oxidoreductase, beta subunit: narH (pbN1_38040); assimilatory nitrate reductase catalytic subunit: narB (pbN1_10730); nitrate reductase gamma subunit: narI (pbN1_38020).
2. Nitrite => Nitric oxide. Nitric oxide + H2O + Ferricytochrome c <=> Nitrite + Ferrocytochrome c + H+ (R00783, EC 1.7.2.1). Catalysed by nitrite reductase (NO-forming) / hydroxylamine reductase: nirS1 (pbN1_29610), nirS2 (pbN1_29680). Alternatively: Nitric oxide + H2O + Oxidized azurin <=> Nitrite + Reduced azurin + H+ (R00785, EC 1.7.2.1). Catalysed by nitrite reductase (NO-forming) / hydroxylamine reductase: nirS1, nirS2.
3. Nitric oxide => Nitrous oxide. 2 Nitric oxide + 2 Ferrocytochrome c + 2 H+ <=> Nitrous oxide + 2 Ferricytochrome c + H2O (R00294, EC 1.7.2.5). Catalysed by nitric oxide reductase subunit C: norC (pbN1_31570); nitric oxide reductase subunit B: norB (pbN1_31560).
4. Nitrous oxide => Nitrogen. Nitrogen + 2 Ferricytochrome c + H2O <=> Nitrous oxide + 2 Ferrocytochrome c + 2 H+ (R02804, EC 1.7.2.4). Catalysed by nitrous-oxide reductase: nosZ1 (pbN1_08320), nosZ2 (pbN1_37970).

## Reaction sequence 2
1. Nitrate <=> Nitrite. Reaction R00798 (ebdA, narG, narH, narB, narI), as in step 1 of reaction sequence 1.
2. Nitrite => Ammonia. Ammonia + 3 NAD+ + 2 H2O <=> Nitrite + 3 NADH + 3 H+ (R00787, EC 1.7.1.4). Catalysed by nitrite reductase [NAD(P)H] small subunit: nirD (pbN1_10760); nitrite reductase [NAD(P)H] large subunit: nirB (pbN1_10770). Alternatively: Ammonia + 3 NADP+ + 2 H2O <=> Nitrite + 3 NADPH + 3 H+ (R00789, EC 1.7.1.4). Catalysed by nitrite reductase [NAD(P)H] small subunit: nirD; nitrite reductase [NAD(P)H] large subunit: nirB.

## Further reactions
Nitrate => Nitrite. Nitrate + Hydroquinone <=> Nitrite + Quinone + H2O (R09497, EC 1.7.5.1). Catalysed by nitrate reductase / nitrite oxidoreductase, alpha subunit: ebdA, narG; nitrate reductase / nitrite oxidoreductase, beta subunit: narH; nitrate reductase gamma subunit: narI.
L-Glutamate <=> Ammonia. L-Glutamate + NAD+ + H2O <=> 2-Oxoglutarate + Ammonia + NADH + H+ (R00243, EC 1.4.1.2). Catalysed by glutamate dehydrogenase: gdh (pbN1_22070).
L-Glutamate <=> Ammonia. L-Glutamate + NADP+ + H2O <=> 2-Oxoglutarate + Ammonia + NADPH + H+ (R00248, EC 1.4.1.13, 1.4.1.4). Catalysed by glutamate dehydrogenase (NADP+): gdhA (pbN1_03430); glutamate synthase (NADPH) large chain: gltA1 (pbN1_14550); glutamate synthase (NADPH) small chain: gltD (pbN1_14540).
L-Glutamine => L-Glutamate. 2 L-Glutamate + NADP+ <=> L-Glutamine + 2-Oxoglutarate + NADPH + H+ (R00114, EC 1.4.1.13). Catalysed by glutamate synthase (NADPH) large chain: gltA1; glutamate synthase (NADPH) small chain: gltD.
CO2 => HCO3-. HCO3- + H+ <=> CO2 + H2O (R10092, EC 4.2.1.1). Catalysed by carbonic anhydrase: can (pbN1_17650), pbN1_22160; carbonic anhydrase: pbN1_25860; carbonic anhydrase: pbN1_37330.
Hydroxylamine => Ammonia. Ammonia + NAD+ + H2O <=> Hydroxylamine + NADH + H+ (R00143, EC 1.7.99.1). Catalysed by nitrite reductase (NO-forming) / hydroxylamine reductase: nirS1, nirS2.
2-Nitropropane => Nitrite. Ethylnitronate + Oxygen + Reduced FMN <=> Acetaldehyde + Nitrite + FMN + H2O (R00025, EC 1.13.12.16). Catalysed by nitronate monooxygenase: pbN1_15330.

## Other genes on the map
narK (pbN1_10750): Nitrate transporter [K02575]
narK_narU (pbN1_38060): Nitrate/nitrite transporter [K02575]
narK_narT (pbN1_38070): Nitrate/proton symporter [K02575]

Name of this pathway: Nitrogen metabolism - Aromatoleum bremense
KEGG pathway abre00910
Class: Metabolism > Energy metabolism

The biological process of the nitrogen cycle is a complex interplay among different microorganisms catalyzing different reactions, where nitrogen is found in various oxidation states ranging from +5 in nitrate to -3 in ammonia. The core nitrogen cycle involves four reduction pathways and two oxidation pathways. Nitrogen fixation is the process of reducing atmospheric molecular nitrogen to ammonia, a biologically useful reduced form incorporated into amino acids and other vital compounds. The ability of fixing atmospheric nitrogen by the nitrogenase enzyme complex is present in restricted prokaryotes (diazotrophs). The other reduction pathways are assimilatory nitrate reduction and dissimilatory nitrate reduction both for conversion to ammonia, and denitrification. Denitrification is a respiration in which nitrate or nitrite is reduced as a terminal electron acceptor under low oxygen or anoxic conditions, producing gaseous nitrogen compounds (N2, NO and N2O) to the atmosphere. The two oxidation pathways are nitrification and anaerobic ammonium oxidation (anammox). Nitrification is the oxidation of ammonia (NH3) with oxygen into nitrite followed by the oxidation of nitrite into nitrate. The first step is performed by ammonia-oxidizing microorganisms (e.g., Nitrosomonas and Nitrosococcus) and the second step by nitrite-oxidizing microorganisms (e.g., Nitrobacter). Anammox is a biochemical process of oxidizing ammonium (NH4+) into dinitrogen gas (N2) using nitrite as an electron acceptor. It occurs in the anammoxosome, a membrane bound compartment inside the cytoplasm, of anammox bacteria (e.g., Planctomycetes).

## Modules complete in this genome
Denitrification, nitrate => nitrogen (M00529)
Assimilatory nitrate reduction, nitrate => ammonia (M00531)
